KBase model GCF_000340905.1: Vitamin B6 metabolism
Organism: Candidatus Kinetoplastidibacterium galati TCC219
8 reactions and 5 genes.
The model file names no subsystems; reactions are grouped by the subsystem or pathway that their identifiers have in BiGG, VMH, KEGG or MetaCyc, so a group may be only a fragment of its pathway.

1. pyridoxine 5'-phosphate synthase (rxn04070_c0), EC 2.6.99.2
   1-deoxy-D-xylulose5-phosphate + 3-Amino-2-oxopropyl phosphate -> 2 H2O + Phosphate + H+ + Pyridoxine phosphate  (cytosol)
   Genes: ST1E_RS00945

2. Pyridoxine 5-phosphate:oxygen oxidoreductase (deaminating) (rxn00209_c0), EC 1.4.3.5
   O2 + Pyridoxine phosphate -> Pyridoxal phosphate + H2O2  (cytosol)
   Genes: ST1E_RS02845

3. D-erythrose 4-phosphate:NAD+ oxidoreductase (rxn01331_c0), EC 1.2.1.72
   H2O + NAD + D-Erythrose4-phosphate -> NADH + 2 H+ + 4-Phosphoerythronate  (cytosol)
   Genes: ST1E_RS00665

4. Pyridoxamine-5'-phosphate:oxygen oxidoreductase (deaminating) (rxn00208_c0), EC 1.4.3.5
   H2O + O2 + Pyridoxamine phosphate -> NH3 + Pyridoxal phosphate + H2O2  (cytosol)
   Genes: ST1E_RS02845

5. NAD-dependent threonine 4-phosphate dehydrogenase (rxn03951_c0), EC 1.1.1.262
   NAD + 4-(Phosphonooxy)-threonine <-> NADH + H+ + 2-Amino-3-oxo-4-phosphonooxybutyrate  (cytosol)
   Genes: ST1E_RS01905

6. O-Phospho-4-hydroxy-L-threonine:2-oxoglutarate aminotransferase (rxn03445_c0), EC 2.6.1.52
   2-Oxoglutarate + 4-(Phosphonooxy)-threonine <-> L-Glutamate + 2-Oxo-3-hydroxy-4-phosphobutanoate  (cytosol)
   Genes: ST1E_RS02215

7. pyridoxamine:2-oxoglutarate aminotransferase (rxn04071_c0), EC 2.6.1.54
   2-Oxoglutarate + PM -> D-Glutamate + Pyridoxal  (cytosol)

8. Pyridoxal 5-phosphate synthase (rxn05144_c0)
   L-Glutamine + Glyceraldehyde3-phosphate + D-Ribulose5-phosphate -> 3 H2O + Phosphate + Pyridoxal phosphate + L-Glutamate + H+  (cytosol)

Genes: ST1E_RS00945, ST1E_RS00665, ST1E_RS02845, ST1E_RS01905, ST1E_RS02215